5-phospho-alpha-D-ribose 1-diphosphate biosynthesis in Marinobacter lipolyticus SM19

Class: Metabolic intermediate biosynthesis. Proteins placed by automatic annotation (unreviewed entries).

Sub-pathway: 5-phospho-alpha-D-ribose 1-diphosphate from D-ribose 5-phosphate (route I)
Step 1 of 1: ribose-phosphate diphosphokinase (EC 2.7.6.1). Genes: prs (MARLIPOL_13839, R8AZ15)
  D-ribose 5-phosphate + ATP = 5-phospho-alpha-D-ribose 1-diphosphate + AMP + H(+) [RHEA:15609]
